Pachyonychia Congenita 3
Mus musculus, Rat Genome Database disease ontology annotations

Identifier: DOID:9000914
Synonyms: KRT6A-RELATED CONDITION; KRT6A-RELATED DISORDERS; PC3
Parent terms: is a pachyonychia congenita
Evidence codes: ISO sequence orthology

Genes annotated directly (1):
- Krt6a (keratin 6A): ISO from OMIM; ISO from ClinVar PMID:17576681
